Organism: Kumtagia ephedrae. Proteins placed by automatic annotation (unreviewed entries).

Sub-pathway: CO(2) and NH(3) from urea (urease route)
Step 1 of 1: urease (EC 3.5.1.5). Genes: ureC (C7I84_20805, A0A2P7S1G5), ureA (C7I84_20840, A0A2P7S1H3), ureB (C7I84_20830, A0A2P7S1I6), C7I84_02220 (A0A2P7SRS3), ureC (C7I84_02225, A0A2P7SS79)
  urea + 2 H2O + H(+) = hydrogencarbonate + 2 NH4(+) [RHEA:20557]

Pathway: urea degradation (nitrogen metabolism) in Kumtagia ephedrae.
